Organism: Enterococcus quebecensis. Proteins placed by automatic annotation (unreviewed entries).

Member: tRNA (guanine(46)-N(7))-methyltransferase (EC 2.1.1.33). Genes: trmB (BCR23_10610, A0A1E5GRG8)
  guanosine(46) in tRNA + S-adenosyl-L-methionine = N(7)-methylguanosine(46) in tRNA + S-adenosyl-L-homocysteine [RHEA:42708]

Pathway: N(7)-methylguanine-tRNA biosynthesis (trna modification) in Enterococcus quebecensis.
